# Staurosporine biosynthesis - Coccidioides posadasii
KEGG pathway cpw00404
Organism: Coccidioides posadasii (Eukaryotes > Fungi > Ascomycetes > Eurotiomycetes)
Genes are placed on KEGG's reference pathway by orthology. The organism may not use every step.
Class: Metabolism > Biosynthesis of other secondary metabolites

Reactions
Roquefortine D <=> Roquefortine C (R12440, EC 1.-.-.-). Catalysed by gliotoxin/aspirochlorine/mycotoxins biosynthesis cytochrome P450 monooxygenase: CPC735_031520.
Histidyltryptophyldiketopiperazine <=> Dehydrohistidyltryptophyldiketopiperazine (R12438, EC 1.-.-.-). Catalysed by gliotoxin/aspirochlorine/mycotoxins biosynthesis cytochrome P450 monooxygenase: CPC735_031520.
